A KEGG organism pathway
Organism: Dokdonella koreensis (Prokaryotes > Bacteria > other Gammaproteobacteria > Dokdonella)
Genes are placed on KEGG's reference pathway by orthology. The organism may not use every step.

Reaction sequence 1:
Step 1: L-Leucine <=> 4-Methyl-2-oxopentanoate. L-Leucine + 2-Oxoglutarate <=> 4-Methyl-2-oxopentanoate + L-Glutamate (R01090, EC 2.6.1.42). Catalysed by branched-chain amino acid aminotransferase: I596_124, I596_944.
Step 2: 4-Methyl-2-oxopentanoate + Enzyme N6-(lipoyl)lysine => [Dihydrolipoyllysine-residue (2-methylpropanoyl)transferase] S-(3-methylbutanoyl)dihydrolipoyllysine. 4-Methyl-2-oxopentanoate + Thiamin diphosphate <=> 3-Methyl-1-hydroxybutyl-ThPP + CO2 (R07601, EC 1.2.4.4). Catalysed by 2-oxoisovalerate dehydrogenase E1 component subunit alpha: I596_868; 2-oxoisovalerate dehydrogenase E1 component subunit beta: I596_867; 2-oxoisovalerate dehydrogenase E1 component: I596_3224. Then: 3-Methyl-1-hydroxybutyl-ThPP + Enzyme N6-(lipoyl)lysine <=> [Dihydrolipoyllysine-residue (2-methylpropanoyl)transferase] S-(3-methylbutanoyl)dihydrolipoyllysine + Thiamin diphosphate (R07602, EC 1.2.4.4). Catalysed by 2-oxoisovalerate dehydrogenase E1 component subunit alpha: I596_868; 2-oxoisovalerate dehydrogenase E1 component subunit beta: I596_867; 2-oxoisovalerate dehydrogenase E1 component: I596_3224.
Step 3: [Dihydrolipoyllysine-residue (2-methylpropanoyl)transferase] S-(3-methylbutanoyl)dihydrolipoyllysine => 3-Methylbutanoyl-CoA + Enzyme N6-(dihydrolipoyl)lysine. 3-Methylbutanoyl-CoA + Enzyme N6-(dihydrolipoyl)lysine <=> CoA + [Dihydrolipoyllysine-residue (2-methylpropanoyl)transferase] S-(3-methylbutanoyl)dihydrolipoyllysine (R04097, EC 2.3.1.168). Catalysed by 2-oxoisovalerate dehydrogenase E2 component (dihydrolipoyl transacylase): I596_866.
Step 4: Enzyme N6-(dihydrolipoyl)lysine => Enzyme N6-(lipoyl)lysine. Enzyme N6-(dihydrolipoyl)lysine + NAD+ <=> Enzyme N6-(lipoyl)lysine + NADH + H+ (R07618, EC 1.8.1.4). Catalysed by dihydrolipoyl dehydrogenase: I596_1435, I596_3130.
Step 5: From the product of step 3: 3-Methylbutanoyl-CoA => 3-Methylcrotonyl-CoA. 3-Methylbutanoyl-CoA + FAD <=> 3-Methylcrotonyl-CoA + FADH2 (R04095, EC 1.3.8.4). Catalysed by isovaleryl-CoA dehydrogenase: I596_1166.
Step 6: 3-Methylcrotonyl-CoA => 3-Methylglutaconyl-CoA. ATP + 3-Methylcrotonyl-CoA + HCO3- <=> ADP + Orthophosphate + 3-Methylglutaconyl-CoA (R04138, EC 6.4.1.4). Catalysed by 3-methylcrotonyl-CoA carboxylase alpha subunit: I596_1916; 3-methylcrotonyl-CoA carboxylase beta subunit: I596_1160.
Step 7: 3-Methylglutaconyl-CoA <=> (S)-3-Hydroxy-3-methylglutaryl-CoA. (S)-3-Hydroxy-3-methylglutaryl-CoA <=> 3-Methylglutaconyl-CoA + H2O (R02085, EC 4.2.1.18). Catalysed by methylglutaconyl-CoA hydratase: I596_1918.
Step 8: (S)-3-Hydroxy-3-methylglutaryl-CoA => Acetoacetate. (S)-3-Hydroxy-3-methylglutaryl-CoA <=> Acetyl-CoA + Acetoacetate (R01360, EC 4.1.3.4). Catalysed by hydroxymethylglutaryl-CoA lyase: I596_1915, I596_2211.

Further reactions:
L-Leucine <=> 4-Methyl-2-oxopentanoate. L-Leucine + H2O + NAD+ <=> 4-Methyl-2-oxopentanoate + Ammonia + NADH + H+ (R01088, EC 1.4.1.9). Catalysed by leucine dehydrogenase: I596_1169.
3-Methyl-2-oxobutanoic acid + Thiamin diphosphate => 2-Methyl-1-hydroxypropyl-ThPP. 3-Methyl-2-oxobutanoic acid + Thiamin diphosphate <=> 2-Methyl-1-hydroxypropyl-ThPP + CO2 (R07599, EC 1.2.4.4). Catalysed by 2-oxoisovalerate dehydrogenase E1 component subunit alpha: I596_868; 2-oxoisovalerate dehydrogenase E1 component subunit beta: I596_867; 2-oxoisovalerate dehydrogenase E1 component: I596_3224.
2-Methyl-1-hydroxypropyl-ThPP + Enzyme N6-(lipoyl)lysine <=> [Dihydrolipoyllysine-residue (2-methylpropanoyl)transferase] S-(2-methylpropanoyl)dihydrolipoyllysine + Thiamin diphosphate (R07600, EC 1.2.4.4). Catalysed by 2-oxoisovalerate dehydrogenase E1 component subunit alpha: I596_868; 2-oxoisovalerate dehydrogenase E1 component subunit beta: I596_867; 2-oxoisovalerate dehydrogenase E1 component: I596_3224.
(S)-3-Methyl-2-oxopentanoic acid + Thiamin diphosphate => 2-Methyl-1-hydroxybutyl-ThPP. (S)-3-Methyl-2-oxopentanoic acid + Thiamin diphosphate <=> 2-Methyl-1-hydroxybutyl-ThPP + CO2 (R07603, EC 1.2.4.4). Catalysed by 2-oxoisovalerate dehydrogenase E1 component subunit alpha: I596_868; 2-oxoisovalerate dehydrogenase E1 component subunit beta: I596_867; 2-oxoisovalerate dehydrogenase E1 component: I596_3224.
Enzyme N6-(lipoyl)lysine + 2-Methyl-1-hydroxybutyl-ThPP => [Dihydrolipoyllysine-residue (2-methylpropanoyl)transferase] S-(2-methylbutanoyl)dihydrolipoyllysine + Thiamin diphosphate. 2-Methyl-1-hydroxybutyl-ThPP + Enzyme N6-(lipoyl)lysine <=> [Dihydrolipoyllysine-residue (2-methylpropanoyl)transferase] S-(2-methylbutanoyl)dihydrolipoyllysine + Thiamin diphosphate (R07604, EC 1.2.4.4). Catalysed by 2-oxoisovalerate dehydrogenase E1 component subunit alpha: I596_868; 2-oxoisovalerate dehydrogenase E1 component subunit beta: I596_867; 2-oxoisovalerate dehydrogenase E1 component: I596_3224.
[Dihydrolipoyllysine-residue (2-methylpropanoyl)transferase] S-(2-methylbutanoyl)dihydrolipoyllysine => (S)-2-Methylbutanoyl-CoA + Enzyme N6-(dihydrolipoyl)lysine. (S)-2-Methylbutanoyl-CoA + Enzyme N6-(dihydrolipoyl)lysine <=> CoA + [Dihydrolipoyllysine-residue (2-methylpropanoyl)transferase] S-(2-methylbutanoyl)dihydrolipoyllysine (R03174, EC 2.3.1.168). Catalysed by 2-oxoisovalerate dehydrogenase E2 component (dihydrolipoyl transacylase): I596_866.
2-Methylbut-2-enoyl-CoA => (2S,3S)-3-Hydroxy-2-methylbutanoyl-CoA. (2S,3S)-3-Hydroxy-2-methylbutanoyl-CoA <=> 2-Methylbut-2-enoyl-CoA + H2O (R04204, EC 4.2.1.17). Catalysed by 3-hydroxyacyl-CoA dehydrogenase / enoyl-CoA hydratase / 3-hydroxybutyryl-CoA epimerase: I596_485.
(2S,3S)-3-Hydroxy-2-methylbutanoyl-CoA <=> 2-Methylacetoacetyl-CoA. (2S,3S)-3-Hydroxy-2-methylbutanoyl-CoA + NAD+ <=> 2-Methylacetoacetyl-CoA + NADH + H+ (R04203, EC 1.1.1.35). Catalysed by 3-hydroxyacyl-CoA dehydrogenase / enoyl-CoA hydratase / 3-hydroxybutyryl-CoA epimerase: I596_485.
2-Methylacetoacetyl-CoA => Propanoyl-CoA + Acetyl-CoA. Propanoyl-CoA + Acetyl-CoA <=> CoA + 2-Methylacetoacetyl-CoA (R00927, EC 2.3.1.16). Catalysed by acetyl-CoA acyltransferase: I596_1377.
Acetyl-CoA <=> Acetoacetyl-CoA. 2 Acetyl-CoA <=> CoA + Acetoacetyl-CoA (R00238, EC 2.3.1.16, 2.3.1.9). Catalysed by acetyl-CoA C-acetyltransferase: I596_1162, I596_135; acetyl-CoA acyltransferase: I596_1377.
[Dihydrolipoyllysine-residue (2-methylpropanoyl)transferase] S-(2-methylpropanoyl)dihydrolipoyllysine => 2-Methylpropanoyl-CoA + Enzyme N6-(dihydrolipoyl)lysine. 2-Methylpropanoyl-CoA + Enzyme N6-(dihydrolipoyl)lysine <=> CoA + [Dihydrolipoyllysine-residue (2-methylpropanoyl)transferase] S-(2-methylpropanoyl)dihydrolipoyllysine (R02662, EC 2.3.1.168). Catalysed by 2-oxoisovalerate dehydrogenase E2 component (dihydrolipoyl transacylase): I596_866.
2-Methylprop-2-enoyl-CoA => (S)-3-Hydroxyisobutyryl-CoA. 2-Methylprop-2-enoyl-CoA + H2O <=> (S)-3-Hydroxyisobutyryl-CoA (R04224, EC 4.2.1.17). Catalysed by 3-hydroxyacyl-CoA dehydrogenase / enoyl-CoA hydratase / 3-hydroxybutyryl-CoA epimerase: I596_485.
(S)-3-Hydroxyisobutyrate <=> (S)-Methylmalonate semialdehyde. (S)-3-Hydroxyisobutyrate + NAD+ <=> (S)-Methylmalonate semialdehyde + NADH + H+ (R05066, EC 1.1.1.31). Catalysed by 3-hydroxyisobutyrate dehydrogenase: I596_1022, I596_3457.
3-Methylcrotonyl-CoA <=> 3-Hydroxyisovaleryl-CoA. 3-Hydroxyisovaleryl-CoA <=> 3-Methylcrotonyl-CoA + H2O (R04137, EC 4.2.1.17). Catalysed by 3-hydroxyacyl-CoA dehydrogenase / enoyl-CoA hydratase / 3-hydroxybutyryl-CoA epimerase: I596_485.
Acetoacetate <=> Acetoacetyl-CoA. Succinyl-CoA + Acetoacetate <=> Succinate + Acetoacetyl-CoA (R00410, EC 2.8.3.5). Catalysed by 3-oxoacid CoA-transferase: I596_3037.
Acetoacetate => Acetoacetyl-CoA. ATP + Acetoacetate + CoA <=> AMP + Diphosphate + Acetoacetyl-CoA (R01357, EC 6.2.1.16). Catalysed by acetoacetyl-CoA synthetase: I596_3702.
L-Valine <=> 3-Methyl-2-oxobutanoic acid. L-Valine + 2-Oxoglutarate <=> 3-Methyl-2-oxobutanoic acid + L-Glutamate (R01214, EC 2.6.1.42). Catalysed by branched-chain amino acid aminotransferase: I596_124, I596_944.
L-Valine <=> 3-Methyl-2-oxobutanoic acid. L-Valine + H2O + NAD+ <=> 3-Methyl-2-oxobutanoic acid + Ammonia + NADH + H+ (R01434, EC 1.4.1.9). Catalysed by leucine dehydrogenase: I596_1169.
2-Methyl-3-oxopropanoate => Propanoyl-CoA. 2-Methyl-3-oxopropanoate + CoA + NAD+ <=> Propanoyl-CoA + CO2 + NADH + H+ (R00922, EC 1.2.1.27). Catalysed by malonate-semialdehyde dehydrogenase (acetylating) / methylmalonate-semialdehyde dehydrogenase: I596_1018.
L-Isoleucine <=> (S)-3-Methyl-2-oxopentanoic acid. L-Isoleucine + 2-Oxoglutarate <=> (S)-3-Methyl-2-oxopentanoic acid + L-Glutamate (R02199, EC 2.6.1.42). Catalysed by branched-chain amino acid aminotransferase: I596_124, I596_944.

This pathway is Valine, leucine and isoleucine degradation - Dokdonella koreensis.
KEGG pathway dko00280
Class: Metabolism > Amino acid metabolism

Modules complete in this genome:
Leucine degradation, leucine => acetoacetate + acetyl-CoA (M00036)
